Organism: Zea mays

Ligands in cell-cell communication lists:
A0A3L6G973: listed by PlantPhoneDB; from orthologs
B6SJC1: listed by PlantPhoneDB; from orthologs

Receptor: A0A3L6DNH7